Target: KRT10
Organism: Homo sapiens
Evidence: text mining, prediction, high-throughput screens or automatic expansion of pathway diagrams; not curated as such by hand
Identifier: P13645
Protein name: Keratin, type I cytoskeletal 10

Text-mined or predicted regulation:
POU2F3 (POU domain, class 2, transcription factor 3) induces transcription of KRT10 [GEREDB; PMID 20888799, 7682011]
TFAP2A (Transcription factor AP-2-alpha) represses transcription of KRT10 [ExTRI, GEREDB; PMID 10588870, 20500798]
CEBPB (CCAAT/enhancer-binding protein beta) induces transcription of KRT10 [ExTRI; PMID 10588870]
E2F1 (Transcription factor E2F1) represses transcription of KRT10 [GEREDB; PMID 10871839]
TP53 (Cellular tumor antigen p53) represses transcription of KRT10 [GEREDB; PMID 7686043]
Transcription factors without a cited paper, each regulates transcription of KRT10: GATA2 [ENCODE-proximal]; HNF4A [PAZAR, DoRothEA confidence D]